Phosphatidylethanolamine biosynthesis in Botryosphaeria dothidea

Class: Phospholipid metabolism. Proteins placed by automatic annotation (unreviewed entries).

Sub-pathway: phosphatidylethanolamine from CDP-diacylglycerol
Step 1 of 2: CDP-diacylglycerol--serine O-phosphatidyltransferase (EC 2.7.8.8). Genes: GTA08_BOTSDO06512 (A0A8H4N7A5)
  a CDP-1,2-diacyl-sn-glycerol + L-serine = a 1,2-diacyl-sn-glycero-3-phospho-L-serine + CMP + H(+) [RHEA:16913]
Step 2 of 2: phosphatidylserine decarboxylase (EC 4.1.1.65). Genes: PSD2 (GTA08_BOTSDO03781, A0A8H4IUD6), PSD1 (GTA08_BOTSDO11518, A0A8H4MYR4), PSD1 (GTA08_BOTSDO07325, A0A8H4N4I4)
  a 1,2-diacyl-sn-glycero-3-phospho-L-serine + H(+) = a 1,2-diacyl-sn-glycero-3-phosphoethanolamine + CO2 [RHEA:20828]

Not placed at a step:
Other members. Genes: GTA08_BOTSDO01077 (A0A8H4NCQ4)
